FAD biosynthesis in Dendrosporobacter quercicolus

Class: Cofactor biosynthesis. Proteins placed by automatic annotation (unreviewed entries).

Sub-pathway: FAD from FMN
Step 1 of 1: FAD synthase (EC 2.7.7.2); riboflavin kinase (EC 2.7.1.26). Genes: SAMN04488502_101379 (A0A1G9LKC5)
  FMN + ATP + H(+) = FAD + diphosphate [RHEA:17237]
  riboflavin + ATP = FMN + ADP + H(+) [RHEA:14357]
